Organism: Corymbia citriodora

Inferred computationally, by protein orthology, from the curated rice pathway; names of forms and residue numbers follow that pathway's proteins.

Steps in order:

1. aspartate kinase
L-Asp + ATP => L-aspartyl-4-phosphate + ADP
Location: cytosol
Enzyme or catalyst: aspartate kinase, aspartate kinase activity (EC 2.7.2.4)
Where:
  L-Asp = L-aspartate(1-)
  L-aspartyl-4-phosphate = 4-phospho-L-aspartic acid
  aspartate kinase = any of gene-BT93_I1063, gene-BT93_F2325
Leads to: step 2
Leads on, in another pathway, to: aspartate-semialdehyde dehydrogenase plastidic

2. aspartate-semialdehyde dehydrogenase
L-aspartyl-4-phosphate + NADPH + H+ => L-aspartate-semialdehyde + NADP+ + Pi
Location: cytosol
Enzyme or catalyst: aspartate-semialdehyde dehydrogenase, aspartate-semialdehyde dehydrogenase (NADP+) activity (EC 1.2.1.11)
Where:
  L-aspartate-semialdehyde = L-aspartic 4-semialdehyde
  aspartate-semialdehyde dehydrogenase = any of gene-BT93_I1501, gene-BT93_L3197
Leads to: step 3
Leads on, in another pathway, to: dihydrodipicolinate synthase

3. homoserine dehydrogenase
L-aspartate-semialdehyde + H+ + NAD(P)H => homoserine + NAD(P)+
Location: cytosol
Enzyme or catalyst: homoserine dehydrogenase, homoserine dehydrogenase activity (EC 1.1.1.3)
Where:
  NAD(P)H = any of NADH, NADPH
  homoserine = L-homoserine
  NAD(P)+ = any of NAD+, NADP+
  homoserine dehydrogenase = any of gene-BT93_J0403, gene-BT93_F2325
Leads on, in another pathway, to: homoserine kinase

Participating genes (5): gene-BT93_F2325, gene-BT93_I1063, gene-BT93_I1501, gene-BT93_J0403, gene-BT93_L3197

These steps make up the pathway: Homoserine biosynthesis
Plant Reactome R-CCI-1119295; GO: L-homoserine biosynthetic process (GO:0009090)

Part of: Amino acid biosynthesis